One subsystem of 2763644.3 (emmamglass/ProbioticsAndWomensHealth), a genome-scale metabolic model of Zhenpiania hominis: 7 reactions and 10 genes.
The model file names no subsystems; reactions are grouped by the subsystem or pathway that their identifiers have in BiGG, VMH, KEGG or MetaCyc, so a group may be only a fragment of its pathway.
Identifiers like ibu:IB211_00151 are KEGG genes, often of other species, which seem to stand in for this genome's matching genes.

reaction | equation | compartment | EC | gene rule | PMID
Udp-N-Acetylmuramoyl-L-Alanyl-D-Glutamate:L-Lysine Gamma-Ligase (Adp-Forming) | UDP-N-acetylmuramoyl-L-alanyl-D-glutamate + ATP + L-Lysine → UDP-N-acetylmuramoyl-L-alanyl-D-glutamyl-L-lysine + ADP + Phosphate + H+ | cytosol | 6.3.2.7 | ibu:IB211_00151 | -
Udp-N-Acetylmuramoyl-L-Alanyl-D-Glutamyl-L-Lysine:Alanyl-D-Alanine Ligase (Adp-Forming) | UDP-N-acetylmuramoyl-L-alanyl-D-glutamyl-L-lysine + ATP + Ala-Ala ⇌ UDP-N-acetylmuramoyl-L-alanyl-D-glutamyl-L-lysyl-D-alanyl-D-alanine + ADP + Phosphate + H+ | cytosol | 6.3.2.10 | kim:G3T16_04170 or amij:EQM06_08820 or hmo:HM1_1592 or halk:CUU95_12670 | -
Undecaprenyl-diphosphate phosphohydrolase | Bactoprenyl diphosphate + H2O → Phosphate + 2 H+ + Undecaprenylphosphate | cytosol | 3.6.1.27 | abut:Ami103574_00835 or ddh:Desde_0743 | -
Udpmurac(Oyl-L-Ala-D-Gamma-Glu-L-Lys-D-Ala-D-Ala):Undecaprenyl-Phosphate Phospho-N-Acetylmuramoyl-Pentapeptide-Transferase | UDPMurAc(oyl-L-Ala-D-gamma-Glu-L-Lys-D-Ala-D-Ala) + Undecaprenylphosphate ⇌ MurAc(oyl-L-Ala-D-gamma-Glu-L-Lys-D-Ala-D-Ala)-diphospho- undecaprenol + UMP | cytosol | 2.7.8.13 | amij:EQM06_08815 | -
Udp-N-Acetylmuramoyl-L-Alanyl-Gamma-D-Glutamyl-Meso-2,6-Diaminopimeloyl-D-Alanyl-D-Alanine:Undecaprenyl-Phosphate Phospho-N-Acetylmuramoyl-Pentapeptide-Transferase | Undecaprenylphosphate + UDP-N-acetylmuramoyl-L-alanyl-D-glutamyl-6-carboxy-L-lysyl-D-alanyl- D-alanine ⇌ Undecaprenyl-diphospho-N-acetylmuramoyl-L-alanyl-D-glutamyl-meso-2-6-diaminopimeloyl-D-alanyl-D-alanine + UMP | cytosol | 2.7.8.13 | amij:EQM06_08815 | -
Udp-N-Acetyl-D-Glucosamine:Undecaprenyl-Diphospho-N-Acetylmuramoyl-L-Alanyl-Gamma-D-Glutamyl-Meso-2,6-Diaminopimeloyl-D-Alanyl-D-Alanine 4-Beta-N-Acetylglucosaminlytransferase | Undecaprenyl-diphospho-N-acetylmuramoyl-L-alanyl-D-glutamyl-meso-2-6-diaminopimeloyl-D-alanyl-D-alanine + UDP-N-acetylglucosamine ⇌ Undecaprenyl-diphospho-N-acetylmuramoyl--N-acetylglucosamine-L-ala-D-glu-meso-2-6-diaminopimeloyl-D-ala-D-ala + UDP | cytosol | 2.4.1.227 | amij:EQM06_08800 or lxy:O159_16300 | -
Udp-N-Acetyl-D-Glucosamine:N-Acetyl-Alpha-D-Muramyl(Oyl-L-Ala-Gamma-D-Glu-L-Lys-D-Ala-D-Ala)-Diphosphoundecaprenol 4-Beta-N-Acetylglucosaminlytransferase | UDP-N-acetylglucosamine + MurAc(oyl-L-Ala-D-gamma-Glu-L-Lys-D-Ala-D-Ala)-diphospho- undecaprenol ⇌ Undecaprenyl-diphospho-N-acetylmuramoyl-(N-acetylglucosamine)-L-alanyl-gamma-D-glutamyl-L-lysyl-D-alanyl-D-alanine + UDP | cytosol | 2.4.1.227 | amij:EQM06_08800 or lxy:O159_16300 | -

Subsystem: Peptidoglycan biosynthesis